Pathway: Methane metabolism - Thermatribacter velox
KEGG pathway tvx00680
Organism: Thermatribacter velox (Prokaryotes > Bacteria > Atribacterota > Thermatribacter)
The steps and any description are KEGG's general ones. This genome's genes are matched to them by orthology.
Only part of this genome's gene assignments is listed here.
Class: Metabolism > Energy metabolism

Formaldehyde assimilation, ribulose monophosphate pathway (module M00345, complete in this genome):
1. D-Ribulose 5-phosphate + Formaldehyde => D-arabino-Hex-3-ulose 6-phosphate. Reaction R05338.
2. D-arabino-Hex-3-ulose 6-phosphate <=> D-Fructose 6-phosphate (R05339, EC 5.3.1.27). Catalysed by 6-phospho-3-hexuloisomerase: QBE54_09155.
3. D-Fructose 6-phosphate => D-Fructose 1,6-bisphosphate. ATP + D-Fructose 6-phosphate <=> ADP + D-Fructose 1,6-bisphosphate (R00756, EC 2.7.1.11). Catalysed by ATP-dependent phosphofructokinase / diphosphate-dependent phosphofructokinase: QBE54_00165, pfp (QBE54_06395).
4. D-Fructose 1,6-bisphosphate <=> D-Glyceraldehyde 3-phosphate. Reaction R01068.

Serine biosynthesis, glycerate-3P => serine (module M00020, partly present):
1. 3-Phospho-D-glycerate => 3-Phosphonooxypyruvate. Reaction R01513.
2. 3-Phosphonooxypyruvate => O-Phospho-L-serine. O-Phospho-L-serine + 2-Oxoglutarate <=> 3-Phosphonooxypyruvate + L-Glutamate (R04173, EC 2.6.1.52). Catalysed by phosphoserine aminotransferase: serC (QBE54_04725).
3. O-Phospho-L-serine => L-Serine. O-Phospho-L-serine + H2O <=> L-Serine + Orthophosphate (R00582, EC 3.1.3.3). Catalysed by phosphoserine phosphatase: cobC (QBE54_10535).

Further reactions:
- Glycine => L-Serine. 5,10-Methylenetetrahydrofolate + Glycine + H2O <=> Tetrahydrofolate + L-Serine (R00945, EC 2.1.2.1). Catalysed by glycine hydroxymethyltransferase: glyA (QBE54_02640).
- 2-Phospho-D-glycerate <=> Phosphoenolpyruvate. 2-Phospho-D-glycerate <=> Phosphoenolpyruvate + H2O (R00658, EC 4.2.1.11). Catalysed by enolase 1/2/3: eno (QBE54_11300).
- Coenzyme M 7-mercaptoheptanoylthreonine-phosphate heterodisulfide => Coenzyme B + Coenzyme M. Coenzyme B + Coenzyme M + 2 Oxidized ferredoxin <=> Coenzyme M 7-mercaptoheptanoylthreonine-phosphate heterodisulfide + 2 Reduced ferredoxin + 2 H+ (R11931, EC 1.8.7.3). Catalysed by heterodisulfide reductase subunit A2: QBE54_02695.
- Coenzyme M 7-mercaptoheptanoylthreonine-phosphate heterodisulfide => Coenzyme B + Coenzyme M. Coenzyme B + Coenzyme M + 2 Coenzyme F420 + 2 Reduced ferredoxin + 2 H+ <=> Coenzyme M 7-mercaptoheptanoylthreonine-phosphate heterodisulfide + 2 Reduced coenzyme F420 + 2 Oxidized ferredoxin (R11928, EC 1.8.98.4). Catalysed by heterodisulfide reductase subunit A2: QBE54_02695.
- Coenzyme M 7-mercaptoheptanoylthreonine-phosphate heterodisulfide => Coenzyme B + Coenzyme M. Coenzyme B + Coenzyme M + 2 Reduced ferredoxin + 2 H+ <=> Coenzyme M 7-mercaptoheptanoylthreonine-phosphate heterodisulfide + 2 Oxidized ferredoxin + 2 Hydrogen (R11943, EC 1.8.98.5). Catalysed by heterodisulfide reductase subunit A2: QBE54_02695.
- Coenzyme M 7-mercaptoheptanoylthreonine-phosphate heterodisulfide => Coenzyme B + Coenzyme M. Coenzyme B + Coenzyme M + 2 Reduced ferredoxin + 2 CO2 + 2 H+ <=> Coenzyme M 7-mercaptoheptanoylthreonine-phosphate heterodisulfide + 2 Oxidized ferredoxin + 2 Formate (R11944, EC 1.8.98.6). Catalysed by heterodisulfide reductase subunit A2: QBE54_02695.
- Acetyl phosphate <=> Acetyl-CoA. Acetyl-CoA + Orthophosphate <=> CoA + Acetyl phosphate (R00230, EC 2.3.1.8). Catalysed by phosphate acetyltransferase: pta (QBE54_06225).
- Methylamine => 2-(Methylthio)ethanesulfonate. Methylamine + Coenzyme M <=> Ammonia + 2-(Methylthio)ethanesulfonate (R09998, EC 2.1.1.247). Catalysed by [methyl-Co(III) methylamine-specific corrinoid protein]:coenzyme M methyltransferase: QBE54_01565.
- Dimethylamine => 2-(Methylthio)ethanesulfonate. Dimethylamine + Coenzyme M <=> 2-(Methylthio)ethanesulfonate + Methylamine (R09999, EC 2.1.1.247). Catalysed by [methyl-Co(III) methylamine-specific corrinoid protein]:coenzyme M methyltransferase: QBE54_01565.
- Trimethylamine => 2-(Methylthio)ethanesulfonate. Trimethylamine + Coenzyme M <=> 2-(Methylthio)ethanesulfonate + Dimethylamine (R09124, EC 2.1.1.247). Catalysed by [methyl-Co(III) methylamine-specific corrinoid protein]:coenzyme M methyltransferase: QBE54_01565.
- Methanol => 2-(Methylthio)ethanesulfonate. Methanol + Coenzyme M <=> 2-(Methylthio)ethanesulfonate + H2O (R09098, EC 2.1.1.246). Catalysed by [methyl-Co(III) methanol/glycine betaine-specific corrinoid protein]:coenzyme M methyltransferase: QBE54_03685.
- CO2 <=> CO. CO + H2O + 2 Oxidized ferredoxin <=> CO2 + 2 Reduced ferredoxin + 2 H+ (R07157, EC 1.2.7.4). Catalysed by anaerobic carbon-monoxide dehydrogenase iron sulfur subunit: QBE54_03805.
- L-Serine => 5,10-Methylenetetrahydromethanopterin. L-Serine + 5,6,7,8-Tetrahydromethanopterin <=> 5,10-Methylenetetrahydromethanopterin + Glycine + H2O (R09099, EC 2.1.2.1). Catalysed by glycine hydroxymethyltransferase: glyA.
- Acetyl-CoA => Pyruvate. 2 Reduced ferredoxin + Acetyl-CoA + CO2 + 2 H+ <=> 2 Oxidized ferredoxin + Pyruvate + CoA (R01196, EC 1.2.7.1). Catalysed by pyruvate ferredoxin oxidoreductase alpha subunit: porA (QBE54_10740); pyruvate ferredoxin oxidoreductase beta subunit: QBE54_10735.

Modules complete in this genome:
- Formaldehyde assimilation, ribulose monophosphate pathway (M00345)
